One subsystem of EMBL GEMs Actinomyces slackii ATCC 49928, a genome-scale metabolic model of Actinomyces slackii ATCC 49928: 18 reactions and 12 genes.
The model file names no subsystems; reactions are grouped by the subsystem or pathway that their identifiers have in BiGG, VMH, KEGG or MetaCyc, so a group may be only a fragment of its pathway.

1. 3-hydroxyisobutyryl-CoA hydrolase, EC 3.1.2.4
   H2O + (S)-3-Hydroxyisobutyryl-CoA → Coenzyme A + H+ + 3-Hydroxy-2-methylpropanoate  (cytosol)

2. 3-hydroxyisobutyrate dehydrogenase, EC 1.1.1.35
   Nicotinamide adenine dinucleotide + 3-Hydroxy-2-methylpropanoate → H+ + Nicotinamide adenine dinucleotide - reduced + (S)-Methylmalonate semialdehyde  (cytosol)
   Genes: WP_084501188.1

3. Acetolactate synthase, EC 2.2.1.6
   H+ + 2 Pyruvate → (S)-2-Acetolactate + CO2  (cytosol)
   Genes: WP_026428130.1 and WP_026428131.1

4. Ketol-acid reductoisomerase (2,3-dihydroxy-3-methylbutanoate), EC 1.1.1.86
   (R)-2,3-Dihydroxy-3-methylbutanoate + Nicotinamide adenine dinucleotide phosphate ⇌ (S)-2-Acetolactate + H+ + Nicotinamide adenine dinucleotide phosphate - reduced  (cytosol)
   Genes: WP_026428129.1

5. Acyl CoA dehydrogenase  isobutyryl CoA, EC 1.3.99.2
   O2 + 2 Isobutyryl-CoA → 2 H2O + 2 2-Methylprop-2-enoyl-CoA  (cytosol)

6. Dihydroxy-acid dehydratase (2,3-dihydroxy-3-methylbutanoate), EC 4.2.1.9
   (R)-2,3-Dihydroxy-3-methylbutanoate → 3-Methyl-2-oxobutanoate + H2O  (cytosol)
   Genes: WP_026427896.1

7. 2-isopropylmalate synthase, EC 2.3.3.13
   3-Methyl-2-oxobutanoate + Acetyl-CoA + H2O → 3-Carboxy-3-hydroxy-4-methylpentanoate + Coenzyme A + H+  (cytosol)
   Genes: WP_026427685.1 or WP_026427993.1

8. 2-isopropylmalate hydratase, EC 4.2.1.33
   2-Isopropylmaleate + H2O ⇌ 3-Carboxy-3-hydroxy-4-methylpentanoate  (cytosol)
   Genes: WP_026426796.1 and WP_051281085.1

9. Valine transaminase, EC 2.6.1.6
   2-Oxoglutarate + L-Valine ⇌ 3-Methyl-2-oxobutanoate + L-Glutamate  (cytosol)
   Genes: WP_026427995.1

10. Isoleucine transaminase, EC 2.6.1.42
   2-Oxoglutarate + L-Isoleucine ⇌ (S)-3-Methyl-2-oxopentanoate + L-Glutamate  (cytosol)
   Genes: WP_026427995.1

11. Leucine transaminase, EC 2.6.1.67
   2-Oxoglutarate + L-Leucine ⇌ 4-Methyl-2-oxopentanoate + L-Glutamate  (cytosol)
   Genes: WP_026427995.1

12. 3-isopropylmalate dehydrogenase, EC 1.1.1.85
   3-Carboxy-2-hydroxy-4-methylpentanoate + Nicotinamide adenine dinucleotide → 3-Carboxy-4-methyl-2-oxopentanoate + H+ + Nicotinamide adenine dinucleotide - reduced  (cytosol)
   Genes: WP_026427996.1

13. 2-Oxo-4-methyl-3-carboxypentanoate decarboxylation, EC 1.1.1.85
   3-Carboxy-4-methyl-2-oxopentanoate + H+ → 4-Methyl-2-oxopentanoate + CO2  (cytosol)
   Genes: none (spontaneous)

14. 3-isopropylmalate dehydratase, EC 4.2.1.33
   3-Carboxy-2-hydroxy-4-methylpentanoate ⇌ 2-Isopropylmaleate + H2O  (cytosol)
   Genes: WP_026426796.1 and WP_051281085.1

15. L-threonine deaminase, EC 4.3.1.19
   L-Threonine → 2-Oxobutanoate + Ammonium  (cytosol)
   Genes: WP_084501101.1

16. 2-aceto-2-hydroxybutanoate synthase, EC 2.2.1.6
   2-Oxobutanoate + H+ + Pyruvate → (S)-2-Aceto-2-hydroxybutanoate + CO2  (cytosol)

17. Ketol-acid reductoisomerase (2-Acetolactate), EC 1.1.1.86
   (S)-2-Aceto-2-hydroxybutanoate + H+ + Nicotinamide adenine dinucleotide phosphate - reduced ⇌ (R)-2,3-Dihydroxy-3-methylpentanoate + Nicotinamide adenine dinucleotide phosphate  (cytosol)
   Genes: WP_026428129.1

18. Dihydroxy-acid dehydratase (2,3-dihydroxy-3-methylpentanoate), EC 4.2.1.9
   (R)-2,3-Dihydroxy-3-methylpentanoate → (S)-3-Methyl-2-oxopentanoate + H2O  (cytosol)
   Genes: WP_026427896.1

Genes: WP_026428130.1, WP_026428131.1, WP_026427896.1, WP_084501188.1, WP_026427995.1, WP_026427996.1, WP_026426796.1, WP_051281085.1, WP_026427685.1, WP_026427993.1, WP_026428129.1, WP_084501101.1

Subsystem: Valine, leucine, and isoleucine metabolism